Pathway: Virion - Flavivirus and Alphavirus - Meriones unguiculatus (Mongolian gerbil)
KEGG pathway mun03264
Organism: Meriones unguiculatus (Mongolian gerbil) (Eukaryotes > Animals > Mammals > Rodents)
Genes are placed on KEGG's reference pathway by orthology. The organism may not use every step.
Class: Genetic Information Processing > Information processing in viruses

Genes
  Tyro3 (110550594): tyrosine-protein kinase receptor TYRO3 isoform X1 [K05116; EC 2.7.10.1]
  110540742: prohibitin 1 [K17080]
  Phb1 (110551208): prohibitin 1 [K17080]
  110554041: hepatitis A virus cellular receptor 1 homolog isoform X1 [K20413]
  110554053: hepatitis A virus cellular receptor 1 homolog [K20413]
  110554054: hepatitis A virus cellular receptor 1 homolog isoform X1 [K20413]
  Mxra8 (110560081): matrix remodeling-associated protein 8 isoform X2 [K24402]
